Vesicle trafficking > retrograde trafficking > Coat protein I (COPI) coatomer machinery > coat protein recruiting > ARF-GTPase activities > ARF-GTPase (ARFE1)
Chenopodium quinoa, MapMan bin assignment (MapMan store resource 546)

Identifier: 22.2.1.2.1.4
Parent bin: Vesicle trafficking > retrograde trafficking > Coat protein I (COPI) coatomer machinery > coat protein recruiting > ARF-GTPase activities

Genes assigned to this bin (1):
- aur62039985-ra
